MapMan bin: Amino acid metabolism > degradation > branched-chain amino acid > acyl-CoA dehydrogenase oxidation > electron transfer flavoprotein-ubiquinone oxidoreductase (ETF-QO)
Species: Erigeron canadensis
Database: MapMan bin assignment (PLAZA 5.0)
Identifier: 4.2.7.8.2
Parent bin: Amino acid metabolism > degradation > branched-chain amino acid > acyl-CoA dehydrogenase oxidation

Genes assigned to this bin (1):
- ECA248G0977
